Organism: Rhizobium terricola. Proteins placed by automatic annotation (unreviewed entries).

Sub-pathway: AMP from ADP
Step 1 of 1: adenylate kinase (EC 2.7.4.3). Genes: adk (HHL25_07220, A0A7Y0AUX3)
  AMP + ATP = 2 ADP [RHEA:12973]

Sub-pathway: AMP from adenine
Step 1 of 1: adenine phosphoribosyltransferase (EC 2.4.2.7). Genes: apt (HHL25_02435, A0A7Y0FUK9)
  AMP + diphosphate = 5-phospho-alpha-D-ribose 1-diphosphate + adenine [RHEA:16609]

Pathway: AMP biosynthesis via salvage pathway (purine metabolism) in Rhizobium terricola.
